Vitamin E biosynthesis

Organism: Cucumis sativus
Source: Plant Reactome R-CSA-1119287; GO: vitamin E biosynthetic process (GO:0010189)

Inferred computationally, by protein orthology, from the curated rice pathway; names of forms and residue numbers follow that pathway's proteins.

Parent pathway: Cofactor biosyntheses

Steps, following the curated links (steps without a link are placed after those that make their inputs):

(1) Conversion of HPP to HGTA
HPP + O2 => CO2 + HGTA
Compartment: cytosol
Enzyme or catalyst: LOC101215051, 4-hydroxyphenylpyruvate dioxygenase activity (EC 1.13.11.27)
Where:
  HPP = 3-(4-hydroxyphenyl)pyruvate
  HGTA = homogentisate
Follows, from another pathway: Tyrosine aminotransferase (in tyrosine degradation I)
Next: step 2
Leads on, in another pathway, to: Homogentisate 1,2-dioxygenase (in tyrosine degradation I)

(2) Conversion of HGTA to MPBQ
HGTA [chloroplast stroma] + phytyl-PP [chloroplast stroma] => 2-methyl-6-phytyl-1,4-benzoquinone [chloroplast stroma] + CO2 [chloroplast] + PPi [chloroplast]
Enzyme or catalyst: LOC101215980 [chloroplast inner membrane], homogentisate phytyltransferase activity (EC 2.5.1.115)
Where:
  phytyl-PP = (E)-3,7,11,15-tetramethylhexadec-2-en-1-yl diphosphate
  2-methyl-6-phytyl-1,4-benzoquinone = (R,R)-2-methyl-6-phytylhydroquinone
Next: step 3

(3) Conversion of MPBQ to DMPBQ
2-methyl-6-phytyl-1,4-benzoquinone + AdoMet => 2,3-dimethyl-6-phytyl-1,4-benzoquinone + AdoHcy
Compartment: chloroplast stroma
Enzyme or catalyst: LOC101218864 [chloroplast inner membrane], methyltransferase activity (EC 2.1.1)
Where:
  AdoMet = S-adenosyl-L-methionine zwitterion
  2,3-dimethyl-6-phytyl-1,4-benzoquinone = (R,R)-2,3-dimethyl-6-phytylhydroquinone
  AdoHcy = S-adenosyl-L-homocysteine zwitterion

(4) Conversion of gamma-tocopherol to alpha-tocopherol
AdoMet + gamma-tocopherol => AdoHcy + alpha-tocopherol
Compartment: chloroplast stroma
Where:
  alpha-tocopherol = (R,R,R)-alpha-tocopherol

(5) Conversion of delta-tocopherol to beta-tocopherol
delta-tocopherol + AdoMet => beta-tocopherol + AdoHcy
Compartment: chloroplast stroma
Enzyme or catalyst: LOC101205148, tocopherol C-methyltransferase activity (EC 2.1.1.95)

Genes (4): LOC101205148, LOC101215051, LOC101215980, LOC101218864